One subsystem of EMBL GEMs Streptomyces sulphureus DSM 40104, a genome-scale metabolic model of Streptomyces sulphureus DSM 40104: 13 reactions and 12 genes.
The model file names no subsystems; reactions are grouped by the subsystem or pathway that their identifiers have in BiGG, VMH, KEGG or MetaCyc, so a group may be only a fragment of its pathway.

1. Acetate kinase, EC 2.7.2.15
   Acetate + ATP <-> Acetyl phosphate + ADP  (cytosol)
   Genes: WP_019544933.1

2. Phosphotransacetylase, EC 2.3.1.8
   Acetyl-CoA + Phosphate <-> Acetyl phosphate + CoA  (cytosol)
   Genes: WP_019544932.1

3. Acetyl-CoA synthetase, EC 6.2.1.1
   Acetate + ATP + CoA -> Acetyl-CoA + AMP + Diphosphate  (cytosol)
   Genes: WP_019546257.1 or WP_019547845.1

4. Acetaldehyde dehydrogenase (acetylating), EC 1.2.1.10
   Acetaldehyde + CoA + NAD+ <-> Acetyl-CoA + H+ + NADH  (cytosol)
   Genes: WP_019547386.1

5. Aldose reductase (acetol)
   Acetol + H+ + NADPH -> (S)-Propane-1,2-diol + NADP+  (cytosol)

6. D-Lactaldehyde NAD+ oxidoreductase (glutathione-formylating)
   Reduced glutathione + D-Lactaldehyde + NAD+ <-> H+ + (R)-S-Lactoylglutathione + NADH  (cytosol)
   Genes: WP_019544049.1

7. L LACD
   L-Lactate + 2 Ferricytochrome c -> Pyruvate + 2 Ferrocytochrome c C42H53FeN8O6S2  (cytosol)
   Genes: WP_019545997.1

8. Pyruvate flavodoxin oxidoreductase, EC 1.2.7.-, 1.2.7.1
   CoA + H+ + Pyruvate + Flavodoxin (oxidized) - obsolete -> Acetyl-CoA + CO2 + Flavodoxin (reduced) - obsolete  (cytosol)
   Genes: WP_019544182.1 and WP_037956295.1

9. Pyruvate synthase
   CoA + 2 Flavodoxin semi oxidized + Pyruvate -> Acetyl-CoA + CO2 + 2 Flavodoxin reduced + H+  (cytosol)

10. Pyruvate decarboxylase, EC 4.1.1.1
   H+ + Pyruvate -> Acetaldehyde + CO2  (cytosol)
   Genes: WP_019544049.1

11. Alcohol dehydrogenase  reverse rxn  acetaldehyde   ethanol, EC 1.1.1.71
   Acetaldehyde + H+ + NADH -> Ethanol + NAD+  (cytosol)
   Genes: WP_026328541.1

12. Alcohol dehydrogenase (ethanol), EC 1.1.1.71
   Ethanol + NAD+ <-> Acetaldehyde + H+ + NADH  (cytosol)
   Genes: WP_019544049.1 or WP_019546715.1 or WP_026328541.1

13. Oxaloacetate decarboxylase, EC 4.1.1.3
   H+ + Oxaloacetate -> CO2 + Pyruvate  (cytosol)
   Genes: WP_019546061.1

Genes: WP_019547386.1, WP_019544933.1, WP_019546257.1, WP_019547845.1, WP_026328541.1, WP_019544049.1, WP_019546715.1, WP_019545997.1, WP_019546061.1, WP_019544182.1, WP_037956295.1, WP_019544932.1

Subsystem: Pyruvate metabolism